Metabolic network seed_Opt208964_1 of Pseudomonas aeruginosa (strain ATCC 15692 / DSM 22644 / CIP 104116 / JCM 14847 / LMG 12228 / 1C / PRS 101 / PAO1): one group of reactions.

- protoheme ferro-lyase (protoporphyrin-forming) (rxn00224): Protoporphyrin + Fe(2+) <=> heme b + 2 H(+) [cytoplasm]. Genes: peg.4654
- S-Adenosyl-L-methionine:uroporphyrin-III C-methyltransferase (rxn02056): siroheme + 2 H(+) <=> Fe(2+) + sirohydrochlorin [cytoplasm]. Genes: peg.2611

Group: Lyases: other lyases (EC 4.99)
